AMP biosynthesis via salvage pathway in Solemya velum gill symbiont

Class: Purine metabolism. Proteins placed by automatic annotation (unreviewed entries).

Sub-pathway: AMP from ADP
Step 1 of 1: adenylate kinase (EC 2.7.4.3). Genes: adk (JV46_19570, A0A0B0HAY5), adk (JV46_23720, A0A0B0HDI1)
  AMP + ATP = 2 ADP [RHEA:12973]
